Organism: Sphingosinithalassobacter tenebrarum zrk23, genome GCF_011057975.1 (Alphaproteobacteria); 7 of 46 orthologous groups of one pathway present.

- Cas3, CRISPR-Cas type I system-associated endonuclease/helicase Cas3 (COG1203): G5C33_RS10970 (WP_266095918.1, 733 aa)
- Cas2, CRISPR/Cas system-associated endoribonuclease Cas2 (COG1343): G5C33_RS10940 (WP_165327243.1, 96 aa)
- Cas4, CRISPR/Cas system-associated exonuclease Cas4, RecB family (COG1468): G5C33_RS10950 (WP_228275033.1, 214 aa)
- Cas1, CRISPR-Cas system-associated integrase Cas1 (COG1518): G5C33_RS10945 (WP_165327244.1, 346 aa)
- Cas5, CRISPR/Cas system-associated protein Cas5, RAMP superfamily (COG1688): G5C33_RS10965 (WP_165327248.1, 223 aa)
- Cas7, CRISPR-Cas system type I effector complex subunit Cas7,  RAMP superfamily (COG3649): G5C33_RS10955 (WP_165327246.1, 321 aa)
- Cas8c, CRISPR-Cas system type I-C effector complex large subunit Cas8c (COG5941): G5C33_RS10960 (WP_165327247.1, 608 aa)
Not found in this genome: Csm5 (COG1332), Cmr4 (COG1336), Csm3 (COG1337), Cas10 (COG1353), Cmr1 (COG1367), Csm2 (COG1421), Csx1 (COG1517), Csm4 (COG1567), Cas6 (COG1583), Cmr6 (COG1604), Cmr3 (COG1769), Cas7 (COG1857), Cas3 (COG2254), Cmr5 (COG3337), Csa3 (COG3415), Cas9 (COG3513), Csm6 (COG4006), Cas4 (COG4343), Cas6a (COG5551), Cas10d (COG5930), Cas12a (COG5931), Cas3f (COG5932), Cas5f (COG5933), Cas6e (COG5934), Cas6f (COG5935), Cas7f (COG5936), Cas8a4 (COG5937), Cas8b1 (COG5938), Cas8b2 (COG5939), Cas8b3 (COG5940), Cas8e (COG5942), Cas8f (COG5943), Cas8g1 (COG5944), Csb1gr7 (COG5945), Csb5gr5 (COG5946), Csc1gr5 (COG5947), Csc2gr7 (COG5948), Cse2gr11 (COG5949), Csx10gr5 (COG5950)

Pathway or system: CRISPR-Cas system.
